Organism: Helianthus annuus
Source: MapMan bin assignment (PLAZA 5.0)

Genes assigned to this bin (2):
- HanXRQChr06g0175951
- HanXRQChr05g0134061

MapMan bin: Cell wall organisation > Casparian strip formation > regulatory protein (ESB1)
Identifier: 21.10.2
Parent bin: Cell wall organisation > Casparian strip formation
